L-cysteine biosynthesis in Stenotrophomonas tumulicola

Class: Amino-acid biosynthesis. Proteins placed by automatic annotation (unreviewed entries).

Sub-pathway: L-cysteine from L-serine
Step 1 of 2. Genes: H4O11_11650 (A0A7W3FMX3)
  succinyl-CoA + L-serine = O-succinyl-L-serine + CoA [RHEA:52820]
Step 2 of 2: cysteine synthase (EC 2.5.1.47). Genes: cysK (H4O11_08820, A0A7W3FLS4)
  O-acetyl-L-serine + hydrogen sulfide = L-cysteine + acetate [RHEA:14829]
